A KEGG organism pathway
Organism: Natronomonas salina (Prokaryotes > Archaea > Methanobacteriota > Natronomonas)
Derived from the reference map by orthology, which does not show that the pathway is active here.

Reactions:
1-Hydroxymethylnaphthalene => 1-Naphthaldehyde. 1-Hydroxymethylnaphthalene + NAD+ <=> 1-Naphthaldehyde + NADH + H+ (R06917, EC 1.1.1.1). Catalysed by alcohol dehydrogenase: HWV07_07595; alcohol dehydrogenase, propanol-preferring: HWV07_05920.
(2-Naphthyl)methanol => 2-Naphthaldehyde. (2-Naphthyl)methanol + NAD+ <=> 2-Naphthaldehyde + NADH + H+ (R06927, EC 1.1.1.1). Catalysed by alcohol dehydrogenase: HWV07_07595; alcohol dehydrogenase, propanol-preferring: HWV07_05920.

Name of this pathway: Naphthalene degradation - Natronomonas salina
KEGG pathway nsal00626
Class: Metabolism > Xenobiotics biodegradation and metabolism
